Pentose and glucuronate interconversion in Yeosuana aromativorans

Class: Carbohydrate metabolism. Proteins placed by automatic annotation (unreviewed entries).

Member: glucuronate isomerase (EC 5.3.1.12). Genes: uxaC (GCM10007962_00900, A0A8J3BKK9)
  D-glucuronate = D-fructuronate [RHEA:13049]
  aldehydo-D-galacturonate = keto-D-tagaturonate [RHEA:27702]
Member: mannonate dehydratase (EC 4.2.1.8). Genes: uxuA (GCM10007962_22700, A0A8J3FH82)
  D-mannonate = 2-dehydro-3-deoxy-D-gluconate + H2O [RHEA:20097]
